A KEGG organism pathway
Organism: Cronobacter condimenti (Prokaryotes > Bacteria > Enterobacteria > Cronobacter)
The steps and any description are KEGG's general ones. This genome's genes are matched to them by orthology.

Reaction sequence 1:
Step 1: Acetyl-CoA + Oxaloacetate <=> Citrate. Citrate + CoA <=> Acetyl-CoA + H2O + Oxaloacetate (R00351, EC 2.3.3.1). Catalysed by citrate synthase: gltA (AFK62_06115).
Step 2: Citrate <=> Isocitrate. Citrate <=> cis-Aconitate + H2O (R01325, EC 4.2.1.3). Catalysed by aconitate hydratase 2 / 2-methylisocitrate dehydratase: AFK62_03800; aconitate hydratase A / 2-methylisocitrate dehydratase: AFK62_10590. Then: Isocitrate <=> cis-Aconitate + H2O (R01900, EC 4.2.1.3). Catalysed by aconitate hydratase 2 / 2-methylisocitrate dehydratase: AFK62_03800; aconitate hydratase A / 2-methylisocitrate dehydratase: AFK62_10590. Alternatively: Citrate <=> Isocitrate (R01324, EC 4.2.1.3). Catalysed by aconitate hydratase 2 / 2-methylisocitrate dehydratase: AFK62_03800; aconitate hydratase A / 2-methylisocitrate dehydratase: AFK62_10590.
Step 3: Isocitrate => 2-Oxoglutarate. Isocitrate + NADP+ <=> Oxalosuccinate + NADPH + H+ (R01899, EC 1.1.1.42). Catalysed by isocitrate dehydrogenase: AFK62_08025. Then: Oxalosuccinate <=> 2-Oxoglutarate + CO2 (R00268, EC 1.1.1.42). Catalysed by isocitrate dehydrogenase: AFK62_08025. Alternatively: Isocitrate + NADP+ <=> 2-Oxoglutarate + CO2 + NADPH + H+ (R00267, EC 1.1.1.42). Catalysed by isocitrate dehydrogenase: AFK62_08025.
Step 4: 2-Oxoglutarate + Enzyme N6-(lipoyl)lysine => [Dihydrolipoyllysine-residue succinyltransferase] S-succinyldihydrolipoyllysine. 2-Oxoglutarate + Thiamin diphosphate <=> 3-Carboxy-1-hydroxypropyl-ThPP + CO2 (R00621, EC 1.2.4.2). Catalysed by 2-oxoglutarate dehydrogenase E1 component: AFK62_06140. Then: 3-Carboxy-1-hydroxypropyl-ThPP + Enzyme N6-(lipoyl)lysine <=> [Dihydrolipoyllysine-residue succinyltransferase] S-succinyldihydrolipoyllysine + Thiamin diphosphate (R03316, EC 1.2.4.2). Catalysed by 2-oxoglutarate dehydrogenase E1 component: AFK62_06140. Alternatively: 2-Oxoglutarate + Enzyme N6-(lipoyl)lysine <=> [Dihydrolipoyllysine-residue succinyltransferase] S-succinyldihydrolipoyllysine + CO2 (R01700, EC 1.2.4.2). Catalysed by 2-oxoglutarate dehydrogenase E1 component: AFK62_06140.
Step 5: [Dihydrolipoyllysine-residue succinyltransferase] S-succinyldihydrolipoyllysine <=> Succinyl-CoA + Enzyme N6-(dihydrolipoyl)lysine. Succinyl-CoA + Enzyme N6-(dihydrolipoyl)lysine <=> CoA + [Dihydrolipoyllysine-residue succinyltransferase] S-succinyldihydrolipoyllysine (R02570, EC 2.3.1.61). Catalysed by 2-oxoglutarate dehydrogenase E2 component (dihydrolipoamide succinyltransferase): AFK62_06145.
Step 6: Enzyme N6-(dihydrolipoyl)lysine <=> Enzyme N6-(lipoyl)lysine. Enzyme N6-(dihydrolipoyl)lysine + NAD+ <=> Enzyme N6-(lipoyl)lysine + NADH + H+ (R07618, EC 1.8.1.4). Catalysed by dihydrolipoyl dehydrogenase: AFK62_03795.
Step 7: Succinyl-CoA <=> Succinate. ATP + Succinate + CoA <=> ADP + Orthophosphate + Succinyl-CoA (R00405, EC 6.2.1.5). Catalysed by succinyl-CoA synthetase alpha subunit: AFK62_06155; succinyl-CoA synthetase beta subunit: sucC (AFK62_06150).
Step 8: Succinate <=> Fumarate. Quinone + Succinate <=> Hydroquinone + Fumarate (R02164, EC 1.3.5.1). Catalysed by succinate dehydrogenase flavoprotein subunit: sdhA (AFK62_06130); succinate dehydrogenase iron-sulfur subunit: sdhB (AFK62_06135); succinate dehydrogenase cytochrome b subunit: sdhC (AFK62_06120); succinate dehydrogenase membrane anchor subunit: sdhD (AFK62_06125); succinate dehydrogenase flavoprotein subunit: AFK62_17565; succinate dehydrogenase iron-sulfur subunit: AFK62_17570; succinate dehydrogenase subunit C: AFK62_17575; succinate dehydrogenase subunit D: AFK62_17580.
Step 9: Fumarate <=> (S)-Malate. (S)-Malate <=> Fumarate + H2O (R01082, EC 4.2.1.2). Catalysed by fumarate hydratase, class I: AFK62_09130; fumarate hydratase, class II: fumC (AFK62_09135).
Step 10: (S)-Malate => Oxaloacetate. (S)-Malate + NAD+ <=> Oxaloacetate + NADH + H+ (R00342, EC 1.1.1.37). Catalysed by malate dehydrogenase: AFK62_02010. Alternatively: (S)-Malate + Quinone <=> Oxaloacetate + Hydroquinone (R00361, EC 1.1.5.4). Catalysed by malate dehydrogenase (quinone): AFK62_01065.

Reaction sequence 2:
Step 1: Pyruvate + Thiamin diphosphate => 2-(alpha-Hydroxyethyl)thiamine diphosphate. Pyruvate + Thiamin diphosphate <=> 2-(alpha-Hydroxyethyl)thiamine diphosphate + CO2 (R00014, EC 1.2.4.1). Catalysed by pyruvate dehydrogenase E1 component: aceE (AFK62_03785).
Step 2: 2-(alpha-Hydroxyethyl)thiamine diphosphate + Enzyme N6-(lipoyl)lysine <=> [Dihydrolipoyllysine-residue acetyltransferase] S-acetyldihydrolipoyllysine + Thiamin diphosphate (R03270, EC 1.2.4.1). Catalysed by pyruvate dehydrogenase E1 component: aceE.
Step 3: [Dihydrolipoyllysine-residue acetyltransferase] S-acetyldihydrolipoyllysine <=> Acetyl-CoA + Enzyme N6-(dihydrolipoyl)lysine. Acetyl-CoA + Enzyme N6-(dihydrolipoyl)lysine <=> CoA + [Dihydrolipoyllysine-residue acetyltransferase] S-acetyldihydrolipoyllysine (R02569, EC 2.3.1.12). Catalysed by pyruvate dehydrogenase E2 component (dihydrolipoyllysine-residue acetyltransferase): aceF (AFK62_03790).
- Alternative to steps 1-3: Pyruvate => Acetyl-CoA. Pyruvate + CoA + NAD+ <=> Acetyl-CoA + CO2 + NADH + H+ (R00209, EC 1.2.1.104). Catalysed by pyruvate dehydrogenase E1 component: aceE; dihydrolipoyl dehydrogenase: AFK62_03795; pyruvate dehydrogenase E2 component (dihydrolipoyllysine-residue acetyltransferase): aceF. Alternatively: 2 Reduced ferredoxin + Acetyl-CoA + CO2 + 2 H+ <=> 2 Oxidized ferredoxin + Pyruvate + CoA (R01196, EC 1.2.7.1). Catalysed by pyruvate-ferredoxin/flavodoxin oxidoreductase: AFK62_10250. Alternatively: Pyruvate + CoA + Oxidized flavodoxin <=> Acetyl-CoA + CO2 + Reduced flavodoxin (R10866, EC 1.2.8.1). Catalysed by pyruvate-ferredoxin/flavodoxin oxidoreductase: AFK62_10250.
Step 4: Enzyme N6-(dihydrolipoyl)lysine <=> Enzyme N6-(lipoyl)lysine. Reaction R07618 (AFK62_03795), as in step 6 of reaction sequence 1.

Further reactions:
- Oxaloacetate => Phosphoenolpyruvate. ATP + Oxaloacetate <=> ADP + Phosphoenolpyruvate + CO2 (R00341, EC 4.1.1.49). Catalysed by phosphoenolpyruvate carboxykinase (ATP): AFK62_18590.

This pathway is Citrate cycle (TCA cycle) - Cronobacter condimenti.
KEGG pathway ccon00020
Class: Metabolism > Carbohydrate metabolism

The citrate cycle (TCA cycle, Krebs cycle) is an important aerobic pathway for the final steps of the oxidation of carbohydrates and fatty acids. The cycle starts with acetyl-CoA, the activated form of acetate, derived from glycolysis and pyruvate oxidation for carbohydrates and from beta oxidation of fatty acids. The two-carbon acetyl group in acetyl-CoA is transferred to the four-carbon compound of oxaloacetate to form the six-carbon compound of citrate. In a series of reactions two carbons in citrate are oxidized to CO2 and the reaction pathway supplies NADH for use in the oxidative phosphorylation and other metabolic processes. The pathway also supplies important precursor metabolites including 2-oxoglutarate. At the end of the cycle the remaining four-carbon part is transformed back to oxaloacetate. According to the genome sequence data, many organisms seem to lack genes for the full cycle, but contain genes for specific segments.

Modules complete in this genome:
- Citrate cycle, first carbon oxidation, oxaloacetate => 2-oxoglutarate (M00010)
- Citrate cycle, second carbon oxidation, 2-oxoglutarate => oxaloacetate (M00011)
- Gluconeogenesis, oxaloacetate => fructose-6P (M00003)
- Citrate cycle (TCA cycle, Krebs cycle) (M00009)
- Pyruvate oxidation, pyruvate => acetyl-CoA (M00307)
